# Nab1
Organism: Rattus norvegicus (translated from human by orthology)
Evidence: text mining, prediction, high-throughput screens or automatic expansion of pathway diagrams; not curated as such by hand
Identifier: Q62722
Protein name: NGFI-A-binding protein 1

Text-mined or predicted regulation:
1. Egr2 (E3 SUMO-protein ligase EGR2) induces transcription of Nab1 [ExTRI; PMID 8668170]
2. Transcription factors without a cited paper, each regulates transcription of Nab1: A0A8I5ZMQ8, Fos, Foxa1, Gata2, Gata3, Hnf4a, Mitf, Spi1, Tfap2c, Tp53 [PAZAR, DoRothEA confidence D]; E2f4 [JASPAR, PAZAR, DoRothEA confidence C]